Organism: Blastococcus tunisiensis. Proteins placed by automatic annotation (unreviewed entries).

Sub-pathway: L-homoserine from L-aspartate
Step 1 of 3: aspartate kinase (EC 2.7.2.4). Genes: SAMN05216574_10295 (A0A1I1XIY3)
  L-aspartate + ATP = 4-phospho-L-aspartate + ADP [RHEA:23776]
Step 2 of 3: aspartate-semialdehyde dehydrogenase (EC 1.2.1.11). Genes: asd (SAMN05216574_10296, A0A1I1XJ68)
  L-aspartate 4-semialdehyde + phosphate + NADP(+) = 4-phospho-L-aspartate + NADPH + H(+) [RHEA:24284]
Step 3 of 3: homoserine dehydrogenase (EC 1.1.1.3). Genes: SAMN05216574_10594 (A0A1I2CJD7)
  L-homoserine + NAD(+) = L-aspartate 4-semialdehyde + NADH + H(+) [RHEA:15757]
  L-homoserine + NADP(+) = L-aspartate 4-semialdehyde + NADPH + H(+) [RHEA:15761]

Sub-pathway: L-methionine from L-homocysteine (MetH route)
Step 1 of 1: methionine synthase (EC 2.1.1.13). Genes: SAMN05216574_11438 (A0A1I2IW10)
  (6S)-5-methyl-5,6,7,8-tetrahydrofolate + L-homocysteine = (6S)-5,6,7,8-tetrahydrofolate + L-methionine [RHEA:11172]

Sub-pathway: O-acetyl-L-homoserine from L-homoserine
Step 1 of 1: homoserine O-acetyltransferase (EC 2.3.1.31). Genes: metXA (SAMN05216574_11069, A0A1I2GZZ5)
  L-homoserine + acetyl-CoA = O-acetyl-L-homoserine + CoA [RHEA:13701]

Pathway: L-methionine biosynthesis via de novo pathway (amino-acid biosynthesis) in Blastococcus tunisiensis.
